A KEGG organism pathway
Organism: Sinorhizobium medicae (Prokaryotes > Bacteria > Alphaproteobacteria > Sinorhizobium)
Derived from the reference map by orthology, which does not show that the pathway is active here.

Reactions:
di-trans,poly-cis-Undecaprenyl diphosphate => di-trans,poly-cis-Undecaprenyl phosphate. di-trans,poly-cis-Undecaprenyl diphosphate + H2O <=> di-trans,poly-cis-Undecaprenyl phosphate + Orthophosphate (R05627, EC 3.6.1.27). Catalysed by undecaprenyl-diphosphatase: Smed_3536.
N-Acetyl-alpha-D-glucosaminyl-diphospho-ditrans,octacis-undecaprenol + UDP-N-acetyl-D-mannosamine => N-Acetyl-beta-D-mannosaminyl-(1->4)-N-acetyl-alpha-D-glucosaminyl-diphospho-ditrans,octacis-undecaprenol. UDP-N-acetyl-D-mannosamine + N-Acetyl-alpha-D-glucosaminyl-diphospho-ditrans,octacis-undecaprenol <=> N-Acetyl-beta-D-mannosaminyl-(1->4)-N-acetyl-alpha-D-glucosaminyl-diphospho-ditrans,octacis-undecaprenol + UDP (R06129, EC 2.4.1.187). Catalysed by N-acetylglucosaminyldiphosphoundecaprenol N-acetyl-beta-D-mannosaminyltransferase: Smed_4793.

Name of this pathway: Teichoic acid biosynthesis - Sinorhizobium medicae
KEGG pathway smd00552
Class: Metabolism > Glycan biosynthesis and metabolism

Teichoic acids (TAs) are a class of cell surface glycopolymers found in the cell wall of Gram-positive bacteria. They are anionic polymers consisting of glycerol phosphate (GroP) or ribitol phosphate (RboP) repeat units linked by phosphodiester bonds. There are two types of teichoic acids: wall teichoic acid (WTA), which is attached to peptidoglycan by a disaccharide linkage unit, and lipoteichoic acid (LTA), which is attached to the plasma membrane by the Glc-DAG anchor. The repat units of both WTA and LTA may further be modified by glycosyl residues and/or D-alanine esters, generating structural variations.
